L-leucine degradation in Capsella rubella

Class: Amino-acid degradation. Proteins placed by automatic annotation (unreviewed entries).

Sub-pathway: (S)-3-hydroxy-3-methylglutaryl-CoA from 3-isovaleryl-CoA
Step 2 of 3: methylcrotonoyl-CoA carboxylase (EC 6.4.1.4). Genes: CARUB_v10007161mg (R0GNZ8)
  3-methylbut-2-enoyl-CoA + hydrogencarbonate + ATP = 3-methyl-(2E)-glutaconyl-CoA + ADP + phosphate + H(+) [RHEA:13589]
